Protein ubiquitination in Aspergillus ochraceoroseus

Class: Protein modification. Proteins placed by automatic annotation (unreviewed entries).

Other members. Genes: AOCH_003265 (A0A0F8U3M7), AOCH_006653 (A0A0F8U7M6), AOCH_003621 (A0A0F8U952), AOCH_000246 (A0A0F8UAR1), AOCH_001301 (A0A0F8UIV2), AOCH_001118 (A0A0F8UKB4), AOCH_001512 (A0A0F8WPJ8), AOCH_006625 (A0A0F8WPX6), AOCH_000222 (A0A0F8WQF1), AOCH_005132 (A0A0F8WRC3), AOCH_001568 (A0A0F8WVH7), AOCH_005507 (A0A0F8WZ79), AOCH_003167 (A0A0F8X0H6), AOCH_001881 (A0A0F8XI22), AOCH_007272 (A0A0F8XMQ0)
